# Klebsiella quasipneumoniae STEFF_21

Carbohydrate-active enzymes of this genome, by CAZy family (locus or protein name [GenBank protein]).
Taxonomy ID: 1463165
Lineage: cellular organisms; Bacteria; Pseudomonadati; Pseudomonadota; Gammaproteobacteria; Enterobacterales; Enterobacteriaceae; Klebsiella; Klebsiella pneumoniae complex
Glycoside Hydrolases (GH) in 64 proteins; GlycosylTransferases (GT) in 44 proteins; Polysaccharide Lyases (PL) in 1 proteins; Carbohydrate Esterases (CE) in 5 proteins; Carbohydrate-Binding Modules (CBM) in 13 proteins

GH1 (8): HUZ48_16795 [UKK44801.1]; HUZ48_04240 [UKK42501.1]; HUZ48_10805 [UKK43701.1]; HUZ48_03835 [UKK42429.1]; HUZ48_06370 [UKK42894.1]; HUZ48_07590 (AscB) [UKK43120.1]; HUZ48_05145 [UKK42674.1]; HUZ48_05060 [UKK42657.1]
GH2 (2): HUZ48_13910 [UKK44278.1]; HUZ48_12710 [UKK44055.1]
GH3 (3): HUZ48_05630 [UKK42761.1]; HUZ48_15470 (NagZ) [UKK44557.1]; HUZ48_07630 (BglX) [UKK43128.1]
GH4 (6): HUZ48_12310 [UKK43979.1]; HUZ48_00435 [UKK41796.1]; HUZ48_14695 [UKK44417.1]; HUZ48_22875 [UKK45902.1]; HUZ48_00100 [UKK41735.1]; HUZ48_13975 [UKK44290.1]
GH5+CBM35 (1): HUZ48_05055 [UKK42656.1]
GH8 (2): HUZ48_01055 [UKK41911.1]; HUZ48_01095 (BcsZ) [UKK41919.1]
GH13 (4): HUZ48_00825 [UKK41870.1]; HUZ48_11420 [UKK43816.1]; HUZ48_08495 (AmyA) [UKK43284.1]; HUZ48_22230 (TreC) [UKK45785.1]
GH18 (1): HUZ48_14865 [UKK44449.1]
GH23 (5): HUZ48_09105 (EmtA) [UKK43396.1]; HUZ48_06040 (MltF) [UKK42832.1]; HUZ48_21305 (SltY) [UKK45622.1]; HUZ48_23135 [UKK45949.1]; HUZ48_03550 (MltC) [UKK42375.1]
GH23+CBM50+CBM50 (1): HUZ48_20065 (MltD) [UKK45398.1]
GH31 (1): HUZ48_16770 [UKK44796.1]
GH32 (2): HUZ48_18565 [UKK45118.1]; HUZ48_04175 [UKK46277.1]
GH35 (1): HUZ48_06105 [UKK42842.1]
GH36 (1): HUZ48_24305 [UKK46154.1]
GH37 (2): HUZ48_09115 [UKK43398.1]; HUZ48_01155 (TreF) [UKK41930.1]
GH42 (2): HUZ48_22400 [UKK45819.1]; HUZ48_19020 [UKK45202.1]
GH43 (1): HUZ48_20645 [UKK45497.1]
GH43+CBM91 (1): HUZ48_21970 [UKK45739.1]
GH53 (1): HUZ48_19025 [UKK45203.1]
GH77 (1): HUZ48_01645 (MalQ) [UKK42022.1]
GH78 (1): HUZ48_11160 [UKK43769.1]
GH102 (1): HUZ48_04595 (MltA) [UKK42568.1]
GH103 (1): HUZ48_05260 (MltB) [UKK42695.1]
GH105 (1): HUZ48_08660 [UKK43311.1]
GH108 (1): HUZ48_14235 [UKK44335.1]
GH127 (1): HUZ48_00800 [UKK41865.1]
GH186 (2): HUZ48_15680 (MdoG) [UKK44594.1]; HUZ48_10880 [UKK43716.1]
GHnc (4): HUZ48_00830 [UKK41871.1]; HUZ48_25420 [UKK46588.1]; HUZ48_14030 [UKK44301.1]; HUZ48_15515 (YceG) [UKK44565.1]
GT2 (12): HUZ48_22830 (PgaC) [UKK45893.1]; HUZ48_15675 (MdoH) [UKK44593.1]; HUZ48_07945 [UKK43186.1]; HUZ48_00610 [UKK41829.1]; HUZ48_13880 [UKK44272.1]; HUZ48_01085 (BcsA) [UKK41917.1]; HUZ48_01275 (ArnC) [UKK41953.1]; HUZ48_00620 [UKK41831.1]; HUZ48_01355 [UKK41969.1]; HUZ48_00685 [UKK41844.1]; HUZ48_01035 (BcsA) [UKK41907.1]; HUZ48_07925 [UKK43182.1]
GT4 (6): HUZ48_08050 [UKK43205.1]; HUZ48_07950 [UKK43187.1]; HUZ48_00630 [UKK41833.1]; HUZ48_16070 [UKK44663.1]; HUZ48_08045 [UKK43204.1]; HUZ48_00625 [UKK41832.1]
GT4+GT4 (1): HUZ48_08040 (WbdA) [UKK43203.1]
GT5 (1): HUZ48_01605 (GlgA) [UKK42014.1]
GT9 (5): HUZ48_00635 (RfaQ) [UKK41834.1]; HUZ48_00645 [UKK41836.1]; HUZ48_00660 (RfaC) [UKK41839.1]; HUZ48_15025 [UKK46391.1]; HUZ48_00665 (RfaF) [UKK41840.1]
GT19 (1): HUZ48_20220 (LpxB) [UKK45420.1]
GT20 (1): HUZ48_08645 (OtsA) [UKK43308.1]
GT26 (1): HUZ48_23865 (RffM) [UKK46074.1]
GT28 (1): HUZ48_20745 (MurG) [UKK45517.1]
GT30 (1): HUZ48_00615 (WaaA) [UKK41830.1]
GT35 (3): HUZ48_01640 (MalP) [UKK42021.1]; HUZ48_16015 [UKK44654.1]; HUZ48_01610 (GlgP) [UKK42015.1]
GT51 (4): HUZ48_20375 (MrcB) [UKK45450.1]; HUZ48_01740 (MrcA) [UKK42041.1]; HUZ48_06235 (PbpC) [UKK42867.1]; HUZ48_02465 (MtgA) [UKK42177.1]
GT56 (1): HUZ48_23875 [UKK46076.1]
GT73 (1): HUZ48_00655 [UKK41838.1]
GT83 (1): HUZ48_01290 (ArnT) [UKK41956.1]
GT119 (2): HUZ48_20750 (FtsW) [UKK45518.1]; HUZ48_17730 (MrdB) [UKK44960.1]
GT120 (1): HUZ48_23870 (WzyE) [UKK46075.1]
GT121 (1): HUZ48_00650 [UKK41837.1]
PL22 (1): HUZ48_04145 [UKK42485.1]
CE4 (1): HUZ48_11670 (PuuE) [UKK43864.1]
CE4+GH153 (1): HUZ48_22825 (PgaB) [UKK45892.1]
CE8 (1): HUZ48_17100 [UKK44859.1]
CE9 (1): HUZ48_17570 (NagA) [UKK44937.1]
CE11 (1): HUZ48_20715 (LpxC) [UKK45511.1]
CBM34+GH13 (1): HUZ48_19470 (MalZ) [UKK45288.1]
CBM41+CBM48+GH13 (1): HUZ48_20395 (PulA) [UKK45453.1]
CBM48+GH13 (2): HUZ48_01590 (GlgB) [UKK42011.1]; HUZ48_01595 (GlgX) [UKK42012.1]
CBM50 (4): HUZ48_03905 [UKK42442.1]; HUZ48_08750 (MepM) [UKK43328.1]; HUZ48_04910 (NlpD) [UKK42629.1]; HUZ48_12145 (LysM) [UKK43950.1]
CBM61+GH53 (1): HUZ48_06095 [UKK42841.1]